Protein biosynthesis > organelle machinery > mitochondrial ribosome > large ribosomal subunit proteome > component mtRPL24
Sorghum bicolor, MapMan bin assignment (PLAZA 5.0)

Identifier: 17.7.1.1.23
Parent bin: Protein biosynthesis > organelle machinery > mitochondrial ribosome > large ribosomal subunit proteome

Genes assigned to this bin (2):
- LOC8071432 (50S ribosomal protein L24)
- LOC8085621 (50S ribosomal protein L24)
